# Vesicle trafficking > endocytic trafficking > Retromer-mediated protein recycling > BLOC-1 regulatory complex > component BLOS2

Organism: Olea europaea
Source: MapMan bin assignment (PLAZA 5.0)

Genes assigned to this bin (1):
- Oeu007090.1

Identifier: 22.4.2.4.2
Parent bin: Vesicle trafficking > endocytic trafficking > Retromer-mediated protein recycling > BLOC-1 regulatory complex
